Organism: Dorcoceras hygrometricum
Source: PlantRegMap
Method: promoter scan with the factor's binding motif, no further support

Genes with the motif in their promoter (247):
F511_07969, F511_28335, F511_42139, F511_31147, F511_14831, F511_42340, F511_25002, F511_09256, F511_20051, F511_23380, F511_35086, F511_10577, F511_00720, F511_37043, F511_03697, F511_17242, F511_02240, F511_00492, F511_25786, F511_44280, F511_00646, F511_04299, F511_15256, F511_03507, F511_15383,
F511_22437, F511_20903, F511_42674, F511_29049, F511_38955, F511_45513, F511_14043, F511_04312, F511_16352, F511_22604, F511_22755, F511_24081, F511_35739, F511_17311, F511_04325, F511_25739, F511_14709, F511_37430, F511_03622, F511_44580, F511_36514, F511_28637, F511_28255, F511_02366, F511_05967,
F511_21166, F511_17196, F511_07042, F511_45358, F511_12511, F511_42027, F511_00401, F511_34177, F511_26788, F511_10516, F511_27549, F511_00485, F511_02342, F511_23689, F511_02969, F511_08040, F511_25557, F511_10651, F511_45987, F511_19290, F511_29371, F511_28150, F511_22373, F511_04943, F511_06257,
F511_18488, F511_10733, F511_31418, F511_47494, F511_04650, F511_11495, F511_32747, F511_01859, F511_18576, F511_37261, F511_08517, F511_00274, F511_46859, F511_39726, F511_16327, F511_22224, F511_18750, F511_28244, F511_02365, F511_10153, F511_15924, F511_30883, F511_29076, F511_10256, F511_29428,
F511_38040, F511_21478, F511_44460, F511_10154, F511_35165, F511_06568, F511_06937, F511_36746, F511_00684, F511_33247, F511_09632, F511_26824, F511_07638, F511_01921, F511_26168, F511_29842, F511_01885, F511_35390, F511_03912, F511_04323, F511_05889, F511_21933, F511_21706, F511_00804, F511_36266,
F511_37537, F511_13187, F511_19004, F511_33533, F511_26140, F511_43172, F511_43661, F511_13707, F511_44700, F511_12350, F511_25539, F511_05975, F511_15338, F511_38420, F511_07374, F511_28282, F511_14463, F511_02293, F511_16541, F511_18919, F511_41367, F511_27798, F511_01130, F511_25376, F511_12752,
F511_37555, F511_35795, F511_28960, F511_22947, F511_36224, F511_32422, F511_15644, F511_22928, F511_18827, F511_19090, F511_17342, F511_23393, F511_20620, F511_15282, F511_26402, F511_18691, F511_41151, F511_14188, F511_44400, F511_29962, F511_12416, F511_25429, F511_17786, F511_15877, F511_13654,
F511_11147, F511_27123, F511_28762, F511_25558, F511_09516, F511_45628, F511_07573, F511_46109, F511_01018, F511_41947, F511_42123, F511_02919, F511_39264, F511_37995, F511_18447, F511_26901, F511_25112, F511_08787, F511_44225, F511_26303, F511_16431, F511_01967, F511_34828, F511_43100, F511_29179,
F511_28035, F511_42711, F511_25995, F511_03685, F511_07492, F511_20004, F511_17365, F511_12217, F511_42915, F511_20559, F511_07584, F511_40729, F511_22183, F511_08420, F511_42316, F511_15490, F511_26645, F511_15776, F511_10886, F511_26932, F511_39435, F511_20654, F511_42869, F511_03573, F511_08509,
F511_44341, F511_44171, F511_14588, F511_26408, F511_44386, F511_41097, F511_15444, F511_24981, F511_08974, F511_04557, F511_38627, F511_42733, F511_15726, F511_12412, F511_37854, F511_36877, F511_01544, F511_21607, F511_40533, F511_41912, F511_32855, F511_04485

Regulon: F511_39522 targets
